MapMan bin: Photosynthesis > photophosphorylation > photosystem II > assembly > assembly factor (LPA1)
Species: Miscanthus sinensis
Database: MapMan bin assignment (PLAZA 5.0)
Identifier: 1.1.1.3.1
Parent bin: Photosynthesis > photophosphorylation > photosystem II > assembly

Genes assigned to this bin (2):
- Misin05G152500
- Misin06G143500
